# Vesicle trafficking > multi-pathway trafficking regulation > target membrane fusion > SNARE membrane fusion complexes > Qc-type SNARE components > SFT12-group component

Organism: Chenopodium quinoa
Source: MapMan bin assignment (MapMan store resource 546)

Genes assigned to this bin (4):
aur62019000-ra aur62023789-ra aur62027843-ra aur62002400-ra

Identifier: 22.5.3.1.4.5
Parent bin: Vesicle trafficking > multi-pathway trafficking regulation > target membrane fusion > SNARE membrane fusion complexes > Qc-type SNARE components
